Organism: Streptomyces mexicanus. Proteins placed by automatic annotation (unreviewed entries).

Sub-pathway: N-formimidoyl-L-glutamate from L-histidine
Step 1 of 3: histidine ammonia-lyase (EC 4.3.1.3). Genes: hutH (H1R13_34960, A0A7X1IBA8)
  L-histidine = trans-urocanate + NH4(+) [RHEA:21232]
Step 2 of 3: urocanate hydratase (EC 4.2.1.49). Genes: hutU (H1R13_30355, A0A7X1LTF7)
  4-imidazolone-5-propanoate = trans-urocanate + H2O [RHEA:13101]
Step 3 of 3: imidazolonepropionase (EC 3.5.2.7). Genes: hutI (H1R13_30340, A0A7X1I6D3)
  4-imidazolone-5-propanoate + H2O = N-formimidoyl-L-glutamate [RHEA:23660]

Pathway: L-histidine degradation into L-glutamate (amino-acid degradation) in Streptomyces mexicanus.
